One subsystem of Gut microbiome atlas model msp_0238, a genome-scale metabolic model of unclassified Lachnospiraceae (metagenomic species pangenome msp_0238): 13 reactions.
The model file names no subsystems; reactions are grouped by the subsystem or pathway that their identifiers have in BiGG, VMH, KEGG or MetaCyc, so a group may be only a fragment of its pathway.

reaction | equation | compartment | EC | gene rule | PMID
2-Acetolactate pyruvate-lyase (carboxylating) | 2 Pyruvate + H+ -> CO2 + ALCTT | cytosol | 2.2.1.6, 4.1.3.18 | - | -
2,3-Dihydroxy-3-methylbutanoate:NADP+ oxidoreductase (isomerizing) | NADPH + H+ + ALCTT -> NADP + 2,3-Dihydroxy-isovalerate | cytosol | 1.1.1.86 | - | -
2,3-Dihydroxy-3-methylbutanoate hydro-lyase | 2,3-Dihydroxy-isovalerate -> H2O + 3-Methyl-2-oxobutanoate | cytosol | 4.2.1.9 | - | -
5,10-Methylenetetrahydrofolate:3-methyl-2-oxobutanoate | H2O + 3-Methyl-2-oxobutanoate + 5-10-Methylenetetrahydrofolate <-> Tetrahydrofolate + 2-Dehydropantoate | cytosol | 2.1.2.11 | - | -
(R)-Pantoate:NADP+ 2-oxidoreductase | NADPH + H+ + 2-Dehydropantoate -> NADP + Pantoate | cytosol | 1.1.1.169 | - | -
ATP:pantothenate 4'-phosphotransferase | ATP + Pantetheine -> ADP + Phosphopantetheine | cytosol | 2.7.1.33, 2.7.1.34 | - | -
ATP:pantetheine-4'-phosphate adenylyltransferase | ATP + Phosphopantetheine <-> PPi + Dephospho-CoA | cytosol | 2.7.7.3 | - | -
ATP:dephospho-CoA 3'-phosphotransferase | ATP + Dephospho-CoA -> ADP + CoA | cytosol | 2.7.1.24 | - | -
ATP:pantothenate 4'-phosphotransferase | ATP + N-Pantothenoylcysteine <-> ADP + (R)-4'-Phosphopantothenoyl-L-cysteine | cytosol | 2.7.1.33 | - | -
N-[(R)-4'-Phosphopantothenoyl]-L-cysteine carboxy-lyase | H+ + (R)-4'-Phosphopantothenoyl-L-cysteine -> CO2 + Phosphopantetheine | cytosol | 4.1.1.36 | - | -
CoA:apo-[acyl-carrier-protein] pantetheinephosphotransferase | CoA + apo-ACP -> Adenosine 3-5-bisphosphate + ACP | cytosol | 2.7.8.7 | - | -
ATP:pantothenate 4'-phosphotransferase | ATP + PAN -> ADP + 4-phosphopantothenate | cytosol | 2.7.1.33 | - | -
phosphopantothenate-cysteine ligase | CTP + L-Cysteine + 4-phosphopantothenate -> PPi + CMP + (R)-4'-Phosphopantothenoyl-L-cysteine | cytosol | 6.3.2.5 | - | -

Subsystem: Pantothenate and CoA biosynthesis